Tetrahydrofolate interconversion in Streptomyces smaragdinus

Class: One-carbon metabolism. Proteins placed by automatic annotation (unreviewed entries).

Member: glycine hydroxymethyltransferase (EC 2.1.2.1). Genes: glyA2 (SRB5_22490, A0A7K0CF72), glyA (SRB5_66010, A0A7K0CTS7)
  (6R)-5,10-methylene-5,6,7,8-tetrahydrofolate + glycine + H2O = (6S)-5,6,7,8-tetrahydrofolate + L-serine [RHEA:15481]
Member: methylenetetrahydrofolate reductase (NADH) (EC 1.5.1.54); methylenetetrahydrofolate reductase [NAD(P)H] (EC 1.5.1.20). Genes: metF_1 (SRB5_54490, A0A7K0CP56), metF_2 (SRB5_71310, A0A7K0CTW1)
  (6S)-5-methyl-5,6,7,8-tetrahydrofolate + NAD(+) = (6R)-5,10-methylene-5,6,7,8-tetrahydrofolate + NADH + H(+) [RHEA:19821]
Member: methenyltetrahydrofolate cyclohydrolase (EC 3.5.4.9); methylenetetrahydrofolate dehydrogenase (NADP(+)) (EC 1.5.1.5). Genes: folD (SRB5_69920, A0A7K0CTJ7)
  (6R)-5,10-methenyltetrahydrofolate + H2O = (6R)-10-formyltetrahydrofolate + H(+) [RHEA:23700]
  (6R)-5,10-methylene-5,6,7,8-tetrahydrofolate + NADP(+) = (6R)-5,10-methenyltetrahydrofolate + NADPH [RHEA:22812]
